acute intermittent porphyria pathway
Chlorocebus sabaeus, Rat Genome Database Pathway Ontology annotations

A rather common autosomal dominant porphyria resulting from defects in hydroxymethybilane synthase in the heme biosynthetic pathway.

Identifier: PW:0002017
Synonyms: acute intermittent porphyria disease pathway
Parent terms: is a hepatic porphyria pathway
Evidence codes: ISO sequence orthology

Genes annotated directly: ISO from SMPDB (14):
- CPOX (coproporphyrinogen oxidase)
- HMOX1 (heme oxygenase 1)
- FTMT (ferritin mitochondrial)
- HMBS (hydroxymethylbilane synthase)
- BLVRA (biliverdin reductase A)
- UROS (uroporphyrinogen III synthase)
- COX15 (cytochrome c oxidase assembly factor COX15)
- FECH (ferrochelatase)
- PPOX (protoporphyrinogen oxidase)
- COX10 (cytochrome c oxidase assembly factor heme A:farnesyltransferase COX10)
- ALAD (aminolevulinate dehydratase)
- LOC103246928 (beta-glucuronidase)
- UROD (uroporphyrinogen decarboxylase)
- ALAS1 (5'-aminolevulinate synthase 1)
